Xylene degradation - Gordonia jinghuaiqii
KEGG pathway gji00622
Organism: Gordonia jinghuaiqii (Prokaryotes > Bacteria > Actinomycetota > Gordonia)
Genes are placed on KEGG's reference pathway by orthology. The organism may not use every step.
Class: Metabolism > Xenobiotics biodegradation and metabolism

Reactions
4-Isopropylbenzaldehyde => p-Cumate. 4-Isopropylbenzaldehyde + NAD+ + H2O <=> p-Cumate + NADH + H+ (R05235, EC 1.2.1.29). Catalysed by p-cumic aldehyde dehydrogenase: H1R19_19285.
2-Hydroxy-2,4-pentadienoate => 4-Hydroxy-2-oxopentanoate. 2-Hydroxy-2,4-pentadienoate + H2O <=> 4-Hydroxy-2-oxopentanoate (R02601, EC 4.2.1.80). Catalysed by 2-keto-4-pentenoate hydratase: H1R19_03990, H1R19_16285.
4-Hydroxy-2-oxopentanoate => Pyruvate + Acetaldehyde. Acetaldehyde + Pyruvate <=> 4-Hydroxy-2-oxopentanoate (R00750, EC 4.1.3.39). Catalysed by 4-hydroxy 2-oxovalerate aldolase: dmpG (H1R19_04000), dmpG (H1R19_16275).
Acetaldehyde <=> Acetyl-CoA. Acetaldehyde + CoA + NAD+ <=> Acetyl-CoA + NADH + H+ (R00228, EC 1.2.1.10). Catalysed by acetaldehyde dehydrogenase: H1R19_03995, H1R19_16280.
2-Hydroxy-5-methyl-cis,cis-muconate <=> 2-Oxo-5-methyl-cis-muconate (R05389, EC 5.3.2.6). Catalysed by 4-oxalocrotonate tautomerase: H1R19_14235.
Toluate => cis-1,2-Dihydroxy-4-methylcyclohexa-3,5-diene-1-carboxylate. Toluate + Oxygen + NADH + H+ <=> cis-1,2-Dihydroxy-4-methylcyclohexa-3,5-diene-1-carboxylate + NAD+ (R05290, EC 1.14.12.-). Catalysed by benzoate/toluate 1,2-dioxygenase subunit alpha: benA (H1R19_19990); benzoate/toluate 1,2-dioxygenase subunit beta: benB (H1R19_19995); benzoate/toluate 1,2-dioxygenase reductase component: H1R19_20000.
o-Toluate => 1,2-Dihydroxy-6-methylcyclohexa-3,5-dienecarboxylate. o-Toluate + Oxygen + NADH + H+ <=> 1,2-Dihydroxy-6-methylcyclohexa-3,5-dienecarboxylate + NAD+ (R05428, EC 1.14.12.-). Catalysed by benzoate/toluate 1,2-dioxygenase subunit alpha: benA; benzoate/toluate 1,2-dioxygenase subunit beta: benB; benzoate/toluate 1,2-dioxygenase reductase component: H1R19_20000.
m-Methylbenzoate => 1,6-Dihydroxy-5-methylcyclohexa-2,4-dienecarboxylate. m-Methylbenzoate + NADH + Oxygen + H+ <=> 1,6-Dihydroxy-5-methylcyclohexa-2,4-dienecarboxylate + NAD+ (R05665, EC 1.14.12.-). Catalysed by benzoate/toluate 1,2-dioxygenase subunit alpha: benA; benzoate/toluate 1,2-dioxygenase subunit beta: benB; benzoate/toluate 1,2-dioxygenase reductase component: H1R19_20000.
Toluate => cis-1,2-Dihydroxy-4-methylcyclohexa-3,5-diene-1-carboxylate. Toluate + Oxygen + NADPH + H+ <=> cis-1,2-Dihydroxy-4-methylcyclohexa-3,5-diene-1-carboxylate + NADP+ (R05291, EC 1.14.12.-). Catalysed by benzoate/toluate 1,2-dioxygenase subunit alpha: benA; benzoate/toluate 1,2-dioxygenase subunit beta: benB; benzoate/toluate 1,2-dioxygenase reductase component: H1R19_20000.
